# Protein modification > phosphorylation > TKL protein kinase superfamily > protein kinase (L-lectin)

Organism: Miscanthus sinensis
Source: MapMan bin assignment (PLAZA 5.0)

Genes assigned to this bin (111):
Misin01G072400, Misin01G072500, Misin01G072600, Misin01G190000, Misin01G212800, Misin01G212900, Misin01G213000, Misin01G298500, Misin01G410700, Misin01G410800, Misin02G015300, Misin02G051700, Misin02G052500, Misin02G052600, Misin02G133400, Misin02G208300, Misin02G397800, Misin03G021200, Misin03G021400, Misin03G021500, Misin03G022000, Misin03G022100, Misin03G022200, Misin03G059400, Misin03G067100,
Misin03G076100, Misin03G076200, Misin03G315600, Misin03G315700, Misin03G315900, Misin03G316000, Misin03G321000, Misin04G033300, Misin04G033500, Misin04G033900, Misin04G034300, Misin04G034400, Misin04G034500, Misin04G034900, Misin04G035000, Misin04G035200, Misin04G072200, Misin04G072300, Misin04G075400, Misin04G082000, Misin04G165100, Misin04G327200, Misin04G344100, Misin04G344200, Misin04G344600,
Misin04G344700, Misin05G291700, Misin05G411100, Misin06G136500, Misin06G229300, Misin07G115500, Misin07G158600, Misin07G175500, Misin07G175600, Misin07G176500, Misin07G235900, Misin07G332600, Misin07G413100, Misin07G413200, Misin07G421800, Misin07G465500, Misin08G117000, Misin08G121800, Misin08G217500, Misin10G153900, Misin10G154000, Misin11G183600, Misin12G162100, Misin12G193000, Misin13G057300,
Misin13G057400, Misin13G086400, Misin13G179100, Misin14G010200, Misin14G017500, Misin14G113600, Misin15G001300, Misin15G028400, Misin15G028700, Misin15G035300, Misin15G035500, Misin15G036600, Misin15G036700, Misin15G036900, Misin15G147500, Misin15G207600, Misin15G208200, Misin16G038300, Misin17G029200, Misin17G059900, Misin17G245700, Misin17G245800, Misin18G132400, Misin18G136000, Misin18G245900,
Misin19G124100, Misin19G131900, Misin19G245000, MisinT107600, MisinT310700, MisinT316900, MisinT326700, MisinT474600, MisinT488600, MisinT494700, MisinT494800

Identifier: 18.4.1.19
Parent bin: Protein modification > phosphorylation > TKL protein kinase superfamily
